Protein modification > phosphorylation > CAMK protein kinase superfamily > SNF1-related SnRK1 kinase complex
Panicum hallii, MapMan bin assignment (PLAZA 5.0)

Identifier: 18.4.5.1
Parent bin: Protein modification > phosphorylation > CAMK protein kinase superfamily
Child terms with annotated genes: Protein modification > phosphorylation > CAMK protein kinase superfamily > SNF1-related SnRK1 kinase complex > catalytic subunit alpha (3); Protein modification > phosphorylation > CAMK protein kinase superfamily > SNF1-related SnRK1 kinase complex > regulatory subunit beta (4); Protein modification > phosphorylation > CAMK protein kinase superfamily > SNF1-related SnRK1 kinase complex > regulatory subunit gamma (4); Protein modification > phosphorylation > CAMK protein kinase superfamily > SNF1-related SnRK1 kinase complex > regulatory subunit betagamma (2)

Protein modification > phosphorylation > CAMK protein kinase superfamily > SNF1-related SnRK1 kinase complex > catalytic subunit alpha (3):
Pahal.5G172600, Pahal.9G504100, Pahal.3G203400

Protein modification > phosphorylation > CAMK protein kinase superfamily > SNF1-related SnRK1 kinase complex > regulatory subunit beta (4):
Pahal.2G494300, Pahal.3G149200, Pahal.3G232800, Pahal.9G486100

Protein modification > phosphorylation > CAMK protein kinase superfamily > SNF1-related SnRK1 kinase complex > regulatory subunit gamma (4):
Pahal.5G039600, Pahal.5G233400, Pahal.5G265400, Pahal.7G119900

Protein modification > phosphorylation > CAMK protein kinase superfamily > SNF1-related SnRK1 kinase complex > regulatory subunit betagamma (2):
- Pahal.9G004500
- Pahal.7G132900
